Organism: Populus trichocarpa
Source: MapMan bin assignment (PLAZA 5.0)

Genes assigned to this bin (2):
- LOC7478386 (nuclear pore complex protein NUP50A)
- LOC7486642 (nuclear pore complex protein NUP50A)

MapMan bin: Protein translocation > nucleus > nucleocytoplasmic transport > nuclear pore complex (NPC) > nuclear basket > nucleoporin (NUP50)
Identifier: 23.5.1.1.5.1
Parent bin: Protein translocation > nucleus > nucleocytoplasmic transport > nuclear pore complex (NPC) > nuclear basket
